A KEGG organism pathway
Organism: Vreelandella sp. SM1641 (Prokaryotes > Bacteria > other Gammaproteobacteria > Vreelandella)
Genes are placed on KEGG's reference pathway by orthology. The organism may not use every step.

Genes:
- cysE (V8F66_03095): (GenBank) serine O-acetyltransferase [K00640; EC 2.3.1.30]

The pathway described above: Exopolysaccharide biosynthesis - Vreelandella sp. SM1641
KEGG pathway vrs00543
Class: Metabolism > Glycan biosynthesis and metabolism
